MLOC_31575 targets
Hordeum vulgare, PlantRegMap

Method: promoter scan with the factor's binding motif, no further support

Genes with the motif in their promoter (605):
EPlHVUG00000010013, EPlHVUG00000010061, MLOC_10101, MLOC_10137, MLOC_10140, MLOC_10170, MLOC_10223, MLOC_10411, MLOC_10449, MLOC_10457, MLOC_10546, MLOC_10584, MLOC_10715, MLOC_10953, MLOC_1104, MLOC_11084, MLOC_11527, MLOC_11531, MLOC_11717, MLOC_11726, MLOC_11751, MLOC_11813, MLOC_11818, MLOC_12056, MLOC_12169,
MLOC_12260, MLOC_12475, MLOC_12549, MLOC_12588, MLOC_12860, MLOC_12936, MLOC_12968, MLOC_12976, MLOC_13034, MLOC_13035, MLOC_13167, MLOC_13228, MLOC_13234, MLOC_13640, MLOC_13752, MLOC_14212, MLOC_14262, MLOC_14316, MLOC_14351, MLOC_14475, MLOC_14727, MLOC_14760, MLOC_14920, MLOC_15043, MLOC_15120,
MLOC_15145, MLOC_15556, MLOC_15589, MLOC_15741, MLOC_15936, MLOC_15977, MLOC_16196, MLOC_16233, MLOC_16522, MLOC_1658, MLOC_16596, MLOC_16652, MLOC_16658, MLOC_16674, MLOC_16752, MLOC_16924, MLOC_16929, MLOC_17045, MLOC_17102, MLOC_17292, MLOC_17303, MLOC_17351, MLOC_17502, MLOC_1760, MLOC_17779,
MLOC_17842, MLOC_17902, MLOC_1813, MLOC_18373, MLOC_18401, MLOC_18612, MLOC_18867, MLOC_19026, MLOC_19090, MLOC_19132, MLOC_19196, MLOC_19218, MLOC_19312, MLOC_19462, MLOC_19501, MLOC_19734, MLOC_19956, MLOC_20005, MLOC_2019, MLOC_20545, MLOC_20566, MLOC_20568, MLOC_20589, MLOC_20597, MLOC_21049,
MLOC_21066, MLOC_21507, MLOC_21527, MLOC_21687, MLOC_21944, MLOC_21982, MLOC_2218, MLOC_22348, MLOC_23044, MLOC_23271, MLOC_23495, MLOC_23954, MLOC_2439, MLOC_24723, MLOC_24755, MLOC_24832, MLOC_25077, MLOC_25129, MLOC_25577, MLOC_25893, MLOC_26114, MLOC_26218, MLOC_27099, MLOC_27364, MLOC_27605,
MLOC_28832, MLOC_28959, MLOC_2924, MLOC_29271, MLOC_30192, MLOC_31062, MLOC_31575, MLOC_3203, MLOC_32369, MLOC_32870, MLOC_33074, MLOC_33189, MLOC_33876, MLOC_34460, MLOC_34521, MLOC_34549, MLOC_34619, MLOC_34629, MLOC_34631, MLOC_34636, MLOC_34640, MLOC_34746, MLOC_34889, MLOC_34939, MLOC_35,
MLOC_35043, MLOC_36354, MLOC_36465, MLOC_36472, MLOC_36550, MLOC_36573, MLOC_36587, MLOC_36602, MLOC_36693, MLOC_36812, MLOC_37056, MLOC_37132, MLOC_37174, MLOC_37219, MLOC_37267, MLOC_37394, MLOC_3742, MLOC_37536, MLOC_37671, MLOC_37725, MLOC_37775, MLOC_37856, MLOC_38048, MLOC_38301, MLOC_38311,
MLOC_38328, MLOC_38342, MLOC_3850, MLOC_38552, MLOC_38629, MLOC_39053, MLOC_39533, MLOC_39569, MLOC_39632, MLOC_3981, MLOC_39887, MLOC_4000, MLOC_40002, MLOC_4012, MLOC_40393, MLOC_40997, MLOC_4184, MLOC_41854, MLOC_42238, MLOC_4343, MLOC_43555, MLOC_43732, MLOC_43777, MLOC_43860, MLOC_43868,
MLOC_4399, MLOC_44017, MLOC_44025, MLOC_44060, MLOC_44076, MLOC_44143, MLOC_4420, MLOC_44228, MLOC_44275, MLOC_44577, MLOC_44581, MLOC_44751, MLOC_44818, MLOC_45001, MLOC_45010, MLOC_45058, MLOC_45437, MLOC_4572, MLOC_464, MLOC_46400, MLOC_4695, MLOC_47091, MLOC_4717, MLOC_4744, MLOC_47592,
MLOC_4841, MLOC_48948, MLOC_49222, MLOC_49244, MLOC_49355, MLOC_49689, MLOC_49869, MLOC_5001, MLOC_50091, MLOC_5026, MLOC_50357, MLOC_50470, MLOC_5050, MLOC_50632, MLOC_50786, MLOC_50898, MLOC_51096, MLOC_51144, MLOC_51217, MLOC_51359, MLOC_51516, MLOC_51535, MLOC_51591, MLOC_51773, MLOC_51867,
MLOC_51930, MLOC_52257, MLOC_523, MLOC_5232, MLOC_52428, MLOC_52533, MLOC_52585, MLOC_52698, MLOC_52822, MLOC_52896, MLOC_52930, MLOC_5294, MLOC_52962, MLOC_5319, MLOC_53627, MLOC_53730, MLOC_53783, MLOC_53895, MLOC_5392, MLOC_53920, MLOC_53985, MLOC_53993, MLOC_54026, MLOC_54049, MLOC_54154,
MLOC_54176, MLOC_5432, MLOC_54336, MLOC_5434, MLOC_54379, MLOC_54408, MLOC_54461, MLOC_54590, MLOC_54598, MLOC_54618, MLOC_54619, MLOC_54626, MLOC_55123, MLOC_55124, MLOC_55239, MLOC_55351, MLOC_55370, MLOC_55378, MLOC_55407, MLOC_55413, MLOC_55423, MLOC_55496, MLOC_55507, MLOC_55676, MLOC_55879,
MLOC_55967, MLOC_56005, MLOC_56018, MLOC_56031, MLOC_56162, MLOC_56246, MLOC_56261, MLOC_56267, MLOC_5645, MLOC_56527, MLOC_56529, MLOC_5657, MLOC_56806, MLOC_56998, MLOC_57002, MLOC_57126, MLOC_57150, MLOC_57173, MLOC_57259, MLOC_57285, MLOC_57343, MLOC_57348, MLOC_57378, MLOC_57395, MLOC_57484,
MLOC_57514, MLOC_57684, MLOC_57700, MLOC_57703, MLOC_57877, MLOC_57879, MLOC_57947, MLOC_57977, MLOC_5800, MLOC_58024, MLOC_58213, MLOC_58390, MLOC_58623, MLOC_58866, MLOC_58886, MLOC_58999, MLOC_5906, MLOC_59070, MLOC_59079, MLOC_59084, MLOC_59173, MLOC_59182, MLOC_59195, MLOC_59363, MLOC_59370,
MLOC_59452, MLOC_59466, MLOC_59531, MLOC_59648, MLOC_59656, MLOC_59686, MLOC_59709, MLOC_59718, MLOC_59786, MLOC_59970, MLOC_60006, MLOC_60048, MLOC_60126, MLOC_60139, MLOC_60189, MLOC_60369, MLOC_60458, MLOC_60480, MLOC_60578, MLOC_60623, MLOC_60802, MLOC_60805, MLOC_60867, MLOC_60935, MLOC_60945,
MLOC_61131, MLOC_61145, MLOC_61199, MLOC_61224, MLOC_61231, MLOC_61255, MLOC_61341, MLOC_61356, MLOC_61377, MLOC_61437, MLOC_61548, MLOC_61612, MLOC_61639, MLOC_61790, MLOC_61805, MLOC_61859, MLOC_61887, MLOC_61888, MLOC_61951, MLOC_62074, MLOC_6217, MLOC_62171, MLOC_62172, MLOC_62238, MLOC_62341,
MLOC_62390, MLOC_62526, MLOC_62548, MLOC_62603, MLOC_6269, MLOC_62765, MLOC_62785, MLOC_62877, MLOC_62925, MLOC_62958, MLOC_63006, MLOC_6315, MLOC_63196, MLOC_63349, MLOC_63436, MLOC_63657, MLOC_63658, MLOC_6366, MLOC_63885, MLOC_64045, MLOC_64083, MLOC_64344, MLOC_64390, MLOC_64392, MLOC_64398,
MLOC_64436, MLOC_64594, MLOC_64596, MLOC_64735, MLOC_64741, MLOC_64798, MLOC_64953, MLOC_64975, MLOC_64988, MLOC_65201, MLOC_65223, MLOC_65264, MLOC_65356, MLOC_65358, MLOC_65408, MLOC_65636, MLOC_6582, MLOC_65853, MLOC_6586, MLOC_65908, MLOC_65914, MLOC_65945, MLOC_66057, MLOC_66090, MLOC_66109,
MLOC_66336, MLOC_66409, MLOC_66532, MLOC_66537, MLOC_66551, MLOC_66562, MLOC_66674, MLOC_66720, MLOC_66856, MLOC_66946, MLOC_67050, MLOC_67265, MLOC_67268, MLOC_6731, MLOC_67317, MLOC_67350, MLOC_67377, MLOC_67396, MLOC_6759, MLOC_67764, MLOC_67830, MLOC_67877, MLOC_67991, MLOC_68338, MLOC_68356,
MLOC_68391, MLOC_68534, MLOC_68641, MLOC_68652, MLOC_68703, MLOC_68732, MLOC_69378, MLOC_6943, MLOC_6948, MLOC_69498, MLOC_69714, MLOC_69728, MLOC_70041, MLOC_70079, MLOC_70099, MLOC_70237, MLOC_70253, MLOC_70309, MLOC_70340, MLOC_70352, MLOC_70436, MLOC_70465, MLOC_70630, MLOC_70927, MLOC_70946,
MLOC_713, MLOC_71314, MLOC_71329, MLOC_71382, MLOC_71397, MLOC_71450, MLOC_71497, MLOC_71598, MLOC_71715, MLOC_7177, MLOC_71818, MLOC_71862, MLOC_72026, MLOC_72157, MLOC_72346, MLOC_72614, MLOC_72630, MLOC_72644, MLOC_7267, MLOC_72802, MLOC_73049, MLOC_73079, MLOC_73194, MLOC_73196, MLOC_73225,
MLOC_73506, MLOC_73528, MLOC_73614, MLOC_73709, MLOC_73792, MLOC_73816, MLOC_73930, MLOC_73985, MLOC_74313, MLOC_74338, MLOC_74542, MLOC_74635, MLOC_74679, MLOC_74792, MLOC_75138, MLOC_75346, MLOC_75369, MLOC_75411, MLOC_75458, MLOC_75478, MLOC_75484, MLOC_75504, MLOC_75519, MLOC_76080, MLOC_76253,
MLOC_76264, MLOC_7629, MLOC_76374, MLOC_76488, MLOC_76578, MLOC_76596, MLOC_76661, MLOC_76793, MLOC_76794, MLOC_76983, MLOC_7701, MLOC_77043, MLOC_77064, MLOC_77271, MLOC_77345, MLOC_77423, MLOC_77480, MLOC_77519, MLOC_77571, MLOC_77694, MLOC_77740, MLOC_77746, MLOC_77777, MLOC_7791, MLOC_77989,
MLOC_7799, MLOC_78076, MLOC_78135, MLOC_78233, MLOC_78365, MLOC_78820, MLOC_79151, MLOC_79415, MLOC_79920, MLOC_79967, MLOC_79993, MLOC_80071, MLOC_80168, MLOC_80344, MLOC_80474, MLOC_80495, MLOC_80708, MLOC_8113, MLOC_81211, MLOC_81243, MLOC_815, MLOC_81553, MLOC_81869, MLOC_81883, MLOC_81895,
MLOC_82045, MLOC_82054, MLOC_8442, MLOC_9833, MLOC_9949
